D-glucarate degradation in Pseudomonas frederiksbergensis

Class: Carbohydrate acid metabolism. Proteins placed by automatic annotation (unreviewed entries).

Sub-pathway: 2,5-dioxopentanoate from D-glucarate
Step 1 of 2: glucarate dehydratase (EC 4.2.1.40). Genes: BK666_23420 (A0A423JWC9)
  D-glucarate = 5-dehydro-4-deoxy-D-glucarate + H2O [RHEA:14573]
Step 2 of 2: 5-dehydro-4-deoxyglucarate dehydratase (EC 4.2.1.41). Genes: BLL42_09250 (A0A1J0EJ56), BK666_31100 (A0A423JJ01)
  5-dehydro-4-deoxy-D-glucarate + H(+) = 2,5-dioxopentanoate + CO2 + H2O [RHEA:24608]
